Beta-alanine biosynthesis in Vespula vulgaris

Class: Amino-acid biosynthesis. Proteins placed by automatic annotation (unreviewed entries).

Member: dihydropyrimidine dehydrogenase (NADP(+)) (EC 1.3.1.2). Genes: HZH66_012976 (A0A834JDI8)
  5,6-dihydrouracil + NADP(+) = uracil + NADPH + H(+) [RHEA:18093]
